Sulfur metabolism in Xenopus laevis

Class: Energy metabolism. Proteins placed by automatic annotation (unreviewed entries).

Member: sulfite oxidase (EC 1.8.3.1). Genes: suox.L (Q6DDH8), suox.S (Q6DDI8)
  sulfite + O2 + H2O = sulfate + H2O2 [RHEA:24600]
Other members. Genes: suox.L (A0A8J0Q360), suox.S (A0A8J0Q3I1)
